# Polyketide sugar unit biosynthesis - Olleya aquimaris
KEGG pathway oaq00523
Organism: Olleya aquimaris (Prokaryotes > Bacteria > Bacteroidota > Olleya)
The steps and any description are KEGG's general ones. This genome's genes are matched to them by orthology.
Class: Metabolism > Metabolism of terpenoids and polyketides

## dTDP-L-Rha biosynthesis, Glc-1P => dTDP-L-Rha (module M00793, complete in this genome)
1) D-Glucose 1-phosphate => dTDP-glucose. dTTP + D-Glucose 1-phosphate <=> Diphosphate + dTDP-glucose (R02328, EC 2.7.7.24). Catalysed by glucose-1-phosphate thymidylyltransferase: rfbA (DZC78_10390), DZC78_10675.
2) dTDP-glucose => dTDP-4-oxo-6-deoxy-D-glucose. dTDP-glucose <=> dTDP-4-oxo-6-deoxy-D-glucose + H2O (R06513, EC 4.2.1.46). Catalysed by dTDP-glucose 4,6-dehydratase: rfbB (DZC78_10385), DZC78_10505.
3) dTDP-4-oxo-6-deoxy-D-glucose <=> dTDP-4-dehydro-beta-L-rhamnose (R06514, EC 5.1.3.13). Catalysed by dTDP-4-dehydrorhamnose 3,5-epimerase: rfbC (DZC78_10395).
4) dTDP-4-dehydro-beta-L-rhamnose => dTDP-L-rhamnose. dTDP-L-rhamnose + NADP+ <=> dTDP-4-dehydro-beta-L-rhamnose + NADPH + H+ (R02777, EC 1.1.1.133). Catalysed by dTDP-4-dehydrorhamnose reductase: rfbD (DZC78_10400).

## Modules complete in this genome
- dTDP-L-Rha biosynthesis, Glc-1P => dTDP-L-Rha (M00793)
